MapMan bin: Carbohydrate metabolism > nucleotide sugar biosynthesis > UDP-L-arabinose biosynthesis
Species: Acer truncatum
Database: MapMan bin assignment (PLAZA 5.0)
Identifier: 3.13.7
Parent bin: Carbohydrate metabolism > nucleotide sugar biosynthesis
Child terms with annotated genes: Carbohydrate metabolism > nucleotide sugar biosynthesis > UDP-L-arabinose biosynthesis > UDP-D-xylose 4-epimerase (2); Carbohydrate metabolism > nucleotide sugar biosynthesis > UDP-L-arabinose biosynthesis > salvage biosynthesis (1); Carbohydrate metabolism > nucleotide sugar biosynthesis > UDP-L-arabinose biosynthesis > UDP-L-arabinose mutase (3)

Carbohydrate metabolism > nucleotide sugar biosynthesis > UDP-L-arabinose biosynthesis > UDP-D-xylose 4-epimerase (2):
- Atru.chr10.665
- Atru.chr8.954

Carbohydrate metabolism > nucleotide sugar biosynthesis > UDP-L-arabinose biosynthesis > salvage biosynthesis (1):
Atru.chr7.2686

Carbohydrate metabolism > nucleotide sugar biosynthesis > UDP-L-arabinose biosynthesis > UDP-L-arabinose mutase (3):
Atru.chr8.562 Atru.chr9.491 Atru.BG.259.p
